Biotin biosynthesis in Bacterioplanes sanyensis NV9

Genome GCF_002237535.1 (Gammaproteobacteria); 7 of 8 orthologous groups present.

- UbiE, Ubiquinone/menaquinone biosynthesis C-methylase UbiE/MenG (COG2226): CHH28_RS00370 (WP_157729694.1, 257 aa), CHH28_RS02465 (WP_094058818.1, 253 aa), CHH28_RS03705 (WP_094059041.1, 209 aa), CHH28_RS05585 (WP_094059389.1, 338 aa), CHH28_RS06530 (WP_199244078.1, 196 aa), CHH28_RS07270 (WP_199244028.1, 216 aa), CHH28_RS13975 (WP_094060890.1, 250 aa), CHH28_RS16175 (WP_094061290.1, 281 aa), CHH28_RS17490 (WP_157729989.1, 200 aa)
- CypX, Cytochrome P450 (COG2124; EC 1.14.14.46): CHH28_RS10610 (WP_094060285.1, 460 aa)
  a C2-C8-saturated long-chain fatty acyl-[ACP] + 2 reduced [flavodoxin] + 3 O2 = 6-carboxyhexanoyl-[ACP] + a fatty aldehyde + 2 oxidized [flavodoxin] + 3 H2O + 3 H(+)
- BioF, 7-keto-8-aminopelargonate synthetase (COG0156; EC 2.3.1.47): CHH28_RS00365 (WP_094058450.1, 387 aa)
  6-carboxyhexanoyl-[ACP] + L-alanine + H(+) = (8S)-8-amino-7-oxononanoate + holo-[ACP] + CO2
- BioA, Adenosylmethionine-8-amino-7-oxononanoate aminotransferase (COG0161; EC 2.6.1.62): CHH28_RS00360 (WP_094058449.1, 436 aa)
  (8S)-8-amino-7-oxononanoate + S-adenosyl-L-methionine = S-adenosyl-4-methylsulfanyl-2-oxobutanoate + (7R,8S)-7,8-diammoniononanoate
- BioD, Dethiobiotin synthetase (COG0132; EC 6.3.3.3): CHH28_RS00375 (WP_094058452.1, 239 aa)
  (7R,8S)-7,8-diammoniononanoate + CO2 + ATP = (4R,5S)-dethiobiotin + ADP + phosphate + 3 H(+)
- BioB, Biotin synthase (COG0502; EC 2.8.1.6): CHH28_RS07810 (WP_094059776.1, 351 aa)
  (4R,5S)-dethiobiotin + (sulfur carrier)-SH + 2 reduced [2Fe-2S]-[ferredoxin] + 2 S-adenosyl-L-methionine = (sulfur carrier)-H + biotin + 2 5'-deoxyadenosine + 2 L-methionine + 2 oxidized [2Fe-2S]-[ferredoxin]
- BirA2, Biotin-protein ligase (COG0340; EC 6.3.4.15): CHH28_RS01825 (WP_157729723.1, 318 aa)
  biotin + L-lysyl-[protein] + ATP = N(6)-biotinyl-L-lysyl-[protein] + AMP + diphosphate + H(+)
Not found in this genome: BioW (COG1424)
